Coenzyme A biosynthesis in Polymorphospora rubra

Class: Cofactor biosynthesis. Proteins placed by automatic annotation (unreviewed entries).

Sub-pathway: CoA from (R)-pantothenate
Step 1 of 5: pantothenate kinase (EC 2.7.1.33). Genes: coaX (Prubr_30120, A0A810MXM2)
  (R)-pantothenate + ATP = (R)-4'-phosphopantothenate + ADP + H(+) [RHEA:16373]
Step 3 of 5: phosphopantothenoylcysteine decarboxylase (EC 4.1.1.36); phosphopantothenate--cysteine ligase (CTP) (EC 6.3.2.5). Genes: coaBC (Prubr_49070, A0A810N3B5)
  N-[(R)-4-phosphopantothenoyl]-L-cysteine + H(+) = (R)-4'-phosphopantetheine + CO2 [RHEA:16793]
  (R)-4'-phosphopantothenate + L-cysteine + CTP = N-[(R)-4-phosphopantothenoyl]-L-cysteine + CMP + diphosphate + H(+) [RHEA:19397]
Step 4 of 5: pantetheine-phosphate adenylyltransferase (EC 2.7.7.3). Genes: coaD_1 (Prubr_39630, A0A810N0K9)
  (R)-4'-phosphopantetheine + ATP + H(+) = 3'-dephospho-CoA + diphosphate [RHEA:19801]
Step 5 of 5: dephospho-CoA kinase (EC 2.7.1.24). Genes: coaE (Prubr_02920, A0A810MQC4)
  3'-dephospho-CoA + ATP = ADP + CoA + H(+) [RHEA:18245]
